Alginate biosynthesis in Bordetella genomosp. 13

Class: Glycan biosynthesis. Proteins placed by automatic annotation (unreviewed entries).

Other members. Genes: CAL15_24035 (A0A1W6ZIR9)
